Chorismate biosynthesis in Acholeplasma oculi

Class: Metabolic intermediate biosynthesis. Proteins placed by automatic annotation (unreviewed entries).

Sub-pathway: chorismate from D-erythrose 4-phosphate and phosphoenolpyruvate
Step 3 of 7: 3-dehydroquinate dehydratase (EC 4.2.1.10). Genes: aroQ (Aocu_10000, A0A061AB43)
  3-dehydroquinate = 3-dehydroshikimate + H2O [RHEA:21096]
Step 5 of 7: shikimate kinase (EC 2.7.1.71). Genes: aroK (Aocu_10010, A0A061ACD6)
  shikimate + ATP = 3-phosphoshikimate + ADP + H(+) [RHEA:13121]
Step 6 of 7: 3-phosphoshikimate 1-carboxyvinyltransferase (EC 2.5.1.19). Genes: aroA (Aocu_12480, A0A061AI93)
  3-phosphoshikimate + phosphoenolpyruvate = 5-O-(1-carboxyvinyl)-3-phosphoshikimate + phosphate [RHEA:21256]
Step 7 of 7: chorismate synthase (EC 4.2.3.5). Genes: aroC (Aocu_12450, A0A061ABX1)
  5-O-(1-carboxyvinyl)-3-phosphoshikimate = chorismate + phosphate [RHEA:21020]
